Pathway: Phenylalanine, tyrosine and tryptophan biosynthesis - Ehrlichia japonica
KEGG pathway ehh00400
Organism: Ehrlichia japonica (Prokaryotes > Bacteria > Alphaproteobacteria > Ehrlichia)
Projected from a reference pathway through KEGG orthologs, so not all of it need apply to this organism.
Class: Metabolism > Amino acid metabolism

Reactions:
- Shikimate 3-phosphate <=> 5-O-(1-Carboxyvinyl)-3-phosphoshikimate. Phosphoenolpyruvate + Shikimate 3-phosphate <=> Orthophosphate + 5-O-(1-Carboxyvinyl)-3-phosphoshikimate (R03460, EC 2.5.1.19). Catalysed by 3-phosphoshikimate 1-carboxyvinyltransferase: EHF_0806.
- Phenylpyruvate <=> L-Phenylalanine. L-Phenylalanine + 2-Oxoglutarate <=> Phenylpyruvate + L-Glutamate (R00694, EC 2.6.1.1). Catalysed by aspartate aminotransferase: EHF_0643.
- 3-(4-Hydroxyphenyl)pyruvate <=> L-Tyrosine. L-Tyrosine + 2-Oxoglutarate <=> 3-(4-Hydroxyphenyl)pyruvate + L-Glutamate (R00734, EC 2.6.1.1). Catalysed by aspartate aminotransferase: EHF_0643.
